Organism: Enterococcus thailandicus. Proteins placed by automatic annotation (unreviewed entries).

Sub-pathway: LL-2,6-diaminopimelate from (S)-tetrahydrodipicolinate (succinylase route)
Step 3 of 3: succinyl-diaminopimelate desuccinylase (EC 3.5.1.18). Genes: A6E74_11825 (A0A179EUX0)
  N-succinyl-(2S,6S)-2,6-diaminopimelate + H2O = (2S,6S)-2,6-diaminopimelate + succinate [RHEA:22608]

Pathway: L-lysine biosynthesis via DAP pathway (amino-acid biosynthesis) in Enterococcus thailandicus.
